# Valine, leucine and isoleucine biosynthesis - Legionella israelensis
KEGG pathway lib00290
Organism: Legionella israelensis (Prokaryotes > Bacteria > other Gammaproteobacteria > Legionella)
Derived from the reference map by orthology, which does not show that the pathway is active here.
Class: Metabolism > Amino acid metabolism

Leucine biosynthesis, 2-oxoisovalerate => 2-oxoisocaproate (module M00432, complete in this genome):
Step 1: 3-Methyl-2-oxobutanoic acid + Acetyl-CoA => alpha-Isopropylmalate. alpha-Isopropylmalate + CoA <=> Acetyl-CoA + 3-Methyl-2-oxobutanoic acid + H2O (R01213, EC 2.3.3.13). Catalysed by 2-isopropylmalate synthase: E4T55_11600.
Step 2: alpha-Isopropylmalate <=> (2R,3S)-3-Isopropylmalate. alpha-Isopropylmalate <=> 2-Isopropylmaleate + H2O (R03968, EC 4.2.1.33). Catalysed by 3-isopropylmalate/(R)-2-methylmalate dehydratase large subunit: leuC (E4T55_11605); 3-isopropylmalate/(R)-2-methylmalate dehydratase small subunit: leuD (E4T55_11610). Then: (2R,3S)-3-Isopropylmalate <=> 2-Isopropylmaleate + H2O (R04001, EC 4.2.1.33). Catalysed by 3-isopropylmalate/(R)-2-methylmalate dehydratase large subunit: leuC; 3-isopropylmalate/(R)-2-methylmalate dehydratase small subunit: leuD.
Step 3: (2R,3S)-3-Isopropylmalate => 4-Methyl-2-oxopentanoate. (2R,3S)-3-Isopropylmalate + NAD+ <=> (2S)-2-Isopropyl-3-oxosuccinate + NADH + H+ (R04426, EC 1.1.1.85). Catalysed by 3-isopropylmalate dehydrogenase: leuB (E4T55_11615). Then: 4-Methyl-2-oxopentanoate + CO2 <=> (2S)-2-Isopropyl-3-oxosuccinate (R01652). Non-enzymatic.

Isoleucine biosynthesis, pyruvate => 2-oxobutanoate (module M00535, partly present):
Step 1: Pyruvate => (R)-2-Methylmalate. Reaction R07399. No gene is listed for this step.
Step 2: (R)-2-Methylmalate => 2-Methylmaleate. (R)-2-Methylmalate <=> 2-Methylmaleate + H2O (R03896, EC 4.2.1.35). Catalysed by 3-isopropylmalate/(R)-2-methylmalate dehydratase large subunit: leuC; 3-isopropylmalate/(R)-2-methylmalate dehydratase small subunit: leuD.
Step 3: 2-Methylmaleate => D-erythro-3-Methylmalate. 2-Methylmaleate + H2O <=> D-erythro-3-Methylmalate (R03898, EC 4.2.1.35). Catalysed by 3-isopropylmalate/(R)-2-methylmalate dehydratase large subunit: leuC; 3-isopropylmalate/(R)-2-methylmalate dehydratase small subunit: leuD.
Step 4: D-erythro-3-Methylmalate => 2-Oxobutanoate. 2-Oxobutanoate + CO2 + NADH + H+ <=> D-erythro-3-Methylmalate + NAD+ (R00994, EC 1.1.1.85). Catalysed by 3-isopropylmalate dehydrogenase: leuB.

Further reactions:
- Pyruvate => (S)-2-Acetolactate. (S)-2-Acetolactate + CO2 <=> 2 Pyruvate (R00226, EC 2.2.1.6). Catalysed by acetolactate synthase I/II/III large subunit: E4T55_00365, E4T55_04415.
- 3-Methyl-2-oxobutanoic acid => L-Valine. L-Valine + 2-Oxoglutarate <=> 3-Methyl-2-oxobutanoic acid + L-Glutamate (R01214, EC 2.6.1.42). Catalysed by branched-chain amino acid aminotransferase: E4T55_11595.
- 2-Oxobutanoate => (S)-2-Aceto-2-hydroxybutanoate. Pyruvate + 2-Oxobutanoate <=> (S)-2-Aceto-2-hydroxybutanoate + CO2 (R08648, EC 2.2.1.6). Catalysed by acetolactate synthase I/II/III large subunit: E4T55_00365, E4T55_04415.
- (S)-3-Methyl-2-oxopentanoic acid => L-Isoleucine. L-Isoleucine + 2-Oxoglutarate <=> (S)-3-Methyl-2-oxopentanoic acid + L-Glutamate (R02199, EC 2.6.1.42). Catalysed by branched-chain amino acid aminotransferase: E4T55_11595.
- 3-Methyl-2-oxobutanoic acid => L-Valine. L-Valine + H2O + NAD+ <=> 3-Methyl-2-oxobutanoic acid + Ammonia + NADH + H+ (R01434, EC 1.4.1.9). Catalysed by leucine dehydrogenase: E4T55_09250.
- (S)-3-Methyl-2-oxopentanoic acid => L-Isoleucine. L-Isoleucine + NAD+ + H2O <=> (S)-3-Methyl-2-oxopentanoic acid + Ammonia + NADH + H+ (R02196, EC 1.4.1.9). Catalysed by leucine dehydrogenase: E4T55_09250.
- L-Leucine <=> 4-Methyl-2-oxopentanoate. L-Leucine + H2O + NAD+ <=> 4-Methyl-2-oxopentanoate + Ammonia + NADH + H+ (R01088, EC 1.4.1.9). Catalysed by leucine dehydrogenase: E4T55_09250.
- L-Leucine <=> 4-Methyl-2-oxopentanoate. L-Leucine + 2-Oxoglutarate <=> 4-Methyl-2-oxopentanoate + L-Glutamate (R01090, EC 2.6.1.42). Catalysed by branched-chain amino acid aminotransferase: E4T55_11595.

Modules complete in this genome:
- Leucine biosynthesis, 2-oxoisovalerate => 2-oxoisocaproate (M00432)
